RNA polymerase - Sphingobacterium psychroaquaticum
KEGG pathway spsc03020
Organism: Sphingobacterium psychroaquaticum (Prokaryotes > Bacteria > Bacteroidota > Sphingobacterium)
Projected from a reference pathway through KEGG orthologs, so not all of it need apply to this organism.
Class: Genetic Information Processing > Transcription

[Genes]
- rpoB (E2P86_02765): DNA-directed RNA polymerase subunit beta [K03043; EC 2.7.7.6]
- rpoC (E2P86_02770): DNA-directed RNA polymerase subunit beta' [K03046; EC 2.7.7.6]
- E2P86_02200: DNA-directed RNA polymerase subunit alpha [K03040; EC 2.7.7.6]
